Organism: Corynebacterium haematomassiliense. Proteins placed by automatic annotation (unreviewed entries).

Other members. Genes: H0193_09040 (A0A7W2EBZ3)

Pathway: cell wall polysaccharide biosynthesis (cell wall biogenesis) in Corynebacterium haematomassiliense.
